Pathway: Glyoxylate and dicarboxylate metabolism - Acinetobacter haemolyticus
KEGG pathway ahl00630
Organism: Acinetobacter haemolyticus (Prokaryotes > Bacteria > other Gammaproteobacteria > Acinetobacter)
Genes are placed on KEGG's reference pathway by orthology. The organism may not use every step.
Class: Metabolism > Carbohydrate metabolism

Glyoxylate cycle (module M00012, complete in this genome):
Step 1: Acetyl-CoA + Oxaloacetate <=> Citrate. Citrate + CoA <=> Acetyl-CoA + H2O + Oxaloacetate (R00351, EC 2.3.3.1). Catalysed by citrate synthase: AHTJS_04000.
Step 2: Citrate <=> cis-Aconitate. Citrate <=> cis-Aconitate + H2O (R01325, EC 4.2.1.3). Catalysed by aconitate hydratase 2 / 2-methylisocitrate dehydratase: AHTJS_09405.
Step 3: cis-Aconitate <=> Isocitrate. Isocitrate <=> cis-Aconitate + H2O (R01900, EC 4.2.1.3). Catalysed by aconitate hydratase 2 / 2-methylisocitrate dehydratase: AHTJS_09405.
Step 4: Isocitrate => Glyoxylate. Isocitrate <=> Succinate + Glyoxylate (R00479, EC 4.1.3.1). Catalysed by isocitrate/methylisocitrate lyase: AHTJS_05125.
Step 5: Acetyl-CoA + Glyoxylate <=> (S)-Malate. (S)-Malate + CoA <=> Acetyl-CoA + H2O + Glyoxylate (R00472, EC 2.3.3.9). Catalysed by malate synthase: AHTJS_08560.
Step 6: (S)-Malate <=> Oxaloacetate. (S)-Malate + NAD+ <=> Oxaloacetate + NADH + H+ (R00342, EC 1.1.1.37). Catalysed by malate dehydrogenase: AHTJS_14070.

Further reactions:
  Acetyl-CoA => Acetoacetyl-CoA. 2 Acetyl-CoA <=> CoA + Acetoacetyl-CoA (R00238, EC 2.3.1.9). Catalysed by acetyl-CoA C-acetyltransferase: AHTJS_03265, AHTJS_07930, AHTJS_06795, AHTJS_03195.
  Propanoyl-CoA => (S)-Methylmalonyl-CoA. ATP + Propanoyl-CoA + HCO3- <=> ADP + Orthophosphate + (S)-Methylmalonyl-CoA (R01859, EC 6.4.1.3). Catalysed by acetyl-CoA/propionyl-CoA/long-chain acyl-CoA carboxylase, biotin carboxylase, biotin carboxyl carrier protein: AHTJS_06490.
  2-Phosphoglycolate => Glycolate. 2-Phosphoglycolate + H2O <=> Glycolate + Orthophosphate (R01334, EC 3.1.3.18). Catalysed by phosphoglycolate phosphatase: AHTJS_14400, AHTJS_12180, AHTJS_15130.
  Glycine => L-Serine. 5,10-Methylenetetrahydrofolate + Glycine + H2O <=> Tetrahydrofolate + L-Serine (R00945, EC 2.1.2.1). Catalysed by glycine hydroxymethyltransferase: glyA (AHTJS_09510).
  Hydroxypyruvate => D-Glycerate. D-Glycerate + NAD+ <=> Hydroxypyruvate + NADH + H+ (R01388, EC 1.1.1.81). Catalysed by glyoxylate/hydroxypyruvate/2-ketogluconate reductase: AHTJS_05350.
  Hydroxypyruvate => D-Glycerate. D-Glycerate + NADP+ <=> Hydroxypyruvate + NADPH + H+ (R01392, EC 1.1.1.79, 1.1.1.81). Catalysed by glyoxylate/hydroxypyruvate/2-ketogluconate reductase: AHTJS_05350.
  Glycine => Ammonia. Glycine + Tetrahydrofolate + NAD+ <=> 5,10-Methylenetetrahydrofolate + Ammonia + CO2 + NADH + H+ (R01221, EC 1.4.1.27). Catalysed by dihydrolipoyl dehydrogenase: AHTJS_04040; glycine cleavage system H protein: AHTJS_07065.
  Glycolate <=> Glyoxylate. Glycolate + NADP+ <=> Glyoxylate + NADPH + H+ (R00465, EC 1.1.1.79). Catalysed by glyoxylate/hydroxypyruvate/2-ketogluconate reductase: AHTJS_05350.
  L-Glutamate => L-Glutamine. ATP + L-Glutamate + Ammonia <=> ADP + Orthophosphate + L-Glutamine (R00253, EC 6.3.1.2). Catalysed by glutamine synthetase: AHTJS_10200.
  Hydroxypyruvate <=> 2-Hydroxy-3-oxopropanoate (R01394, EC 5.3.1.22). Catalysed by hydroxypyruvate isomerase: AHTJS_13270.
  Acetate => Acetyl-CoA. ATP + Acetate + CoA <=> AMP + Diphosphate + Acetyl-CoA (R00235, EC 6.2.1.1). Catalysed by acetyl-CoA synthetase: AHTJS_16240, AHTJS_00850.
  N-Formylderivatives => Formate. 10-Formyltetrahydrofolate + H2O <=> Formate + Tetrahydrofolate (R00944, EC 3.5.1.10). Catalysed by formyltetrahydrofolate deformylase: AHTJS_14175.

Modules complete in this genome:
  Glyoxylate cycle (M00012)
